Pathway: Carotenoid biosynthesis - Stigmatella aurantiaca
KEGG pathway sur00906
Organism: Stigmatella aurantiaca (Prokaryotes > Bacteria > Myxococcota > Stigmatella)
Genes are placed on KEGG's reference pathway by orthology. The organism may not use every step.
Class: Metabolism > Metabolism of terpenoids and polyketides

## Lycopene biosynthesis, geranylgeranyl-PP => lycopene (module M00097, complete in this genome)
1. Geranylgeranyl diphosphate => Prephytoene diphosphate. 2 Geranylgeranyl diphosphate <=> Diphosphate + Prephytoene diphosphate (R02065, EC 2.5.1.32). Catalysed by 15-cis-phytoene synthase: crtB (STAUR_7079).
2. Prephytoene diphosphate => 15-cis-Phytoene. Prephytoene diphosphate <=> Diphosphate + 15-cis-Phytoene (R04218, EC 2.5.1.32). Catalysed by 15-cis-phytoene synthase: crtB.
3. 15-cis-Phytoene => 15,9'-dicis-Phytofluene. Reaction R09653. No gene is listed for this step.
4. 15,9'-dicis-Phytofluene => 9,15,9'-tricis-zeta-Carotene. Reaction R09654. No gene is listed for this step.
5. 9,15,9'-tricis-zeta-Carotene => 9,9'-dicis-zeta-Carotene. Reaction R09655. No gene is listed for this step.
6. 9,9'-dicis-zeta-Carotene => 7,9,9'-tricis-Neurosporene. Reaction R09656. No gene is listed for this step.
7. 7,9,9'-tricis-Neurosporene => 7,9,7',9'-tetracis-Lycopene. Reaction R09658. No gene is listed for this step.
8. 7,9,7',9'-tetracis-Lycopene => Lycopene. Reaction R07512. No gene is listed for this step.
9. From the product of step 2: 15-cis-Phytoene => all-trans-Phytofluene. 15-cis-Phytoene + Acceptor <=> all-trans-Phytofluene + Reduced acceptor (R09692, EC 1.3.99.28, 1.3.99.29, 1.3.99.31). Catalysed by phytoene desaturase: carC (STAUR_0876), crtI (STAUR_7080).
10. all-trans-Phytofluene => all-trans-zeta-Carotene. all-trans-Phytofluene + Acceptor <=> all-trans-zeta-Carotene + Reduced acceptor (R04787, EC 1.3.99.28, 1.3.99.29, 1.3.99.31). Catalysed by phytoene desaturase: carC, crtI.
11. all-trans-zeta-Carotene => all-trans-Neurosporene. all-trans-zeta-Carotene + Reduced acceptor + Oxygen <=> all-trans-Neurosporene + 2 H2O + Acceptor (R04798, EC 1.3.99.26, 1.3.99.28, 1.3.99.31). Catalysed by phytoene desaturase: carC, crtI.
12. all-trans-Neurosporene => Lycopene. all-trans-Neurosporene + Reduced acceptor + Oxygen <=> Lycopene + Acceptor + 2 H2O (R04800, EC 1.3.99.26, 1.3.99.31). Catalysed by phytoene desaturase: carC, crtI.

## Further reactions
  Lycopene => 1-Hydroxy-1,2-dihydrolycopene. Lycopene + H2O <=> 1-Hydroxy-1,2-dihydrolycopene (R07519, EC 4.2.1.131). Catalysed by carotenoid 1,2-hydratase: STAUR_7077.
  Anhydrorhodovibrin => Rhodovibrin. Anhydrorhodovibrin + H2O <=> Rhodovibrin (R07522, EC 4.2.1.131). Catalysed by carotenoid 1,2-hydratase: STAUR_7077.
  trans,trans-Farnesyl diphosphate => Presqualene diphosphate. 2 trans,trans-Farnesyl diphosphate <=> Diphosphate + Presqualene diphosphate (R00702, EC 2.5.1.96). Catalysed by 4,4'-diapophytoene synthase: STAUR_5419.
  Presqualene diphosphate => 4,4'-Diapophytoene. Presqualene diphosphate <=> 4,4'-Diapophytoene + Diphosphate (R09793, EC 2.5.1.96). Catalysed by 4,4'-diapophytoene synthase: STAUR_5419.
  gamma-Carotene => 1'-Hydroxy-gamma-carotene. gamma-Carotene + H2O <=> 1'-Hydroxy-gamma-carotene (R07516, EC 4.2.1.131). Catalysed by carotenoid 1,2-hydratase: STAUR_7077.
  beta-Carotene => Echinenone. beta-Carotene + 2 Reduced acceptor + 2 Oxygen <=> Echinenone + 2 Acceptor + 3 H2O (R05345, EC 1.14.99.63). Catalysed by beta-carotene/zeaxanthin 4-ketolase: STAUR_6754.
  Echinenone => Canthaxanthin. Echinenone + 2 Reduced acceptor + 2 Oxygen <=> Canthaxanthin + 2 Acceptor + 3 H2O (R07563, EC 1.14.99.63). Catalysed by beta-carotene/zeaxanthin 4-ketolase: STAUR_6754.
  Prephytoene diphosphate => 15-cis-Phytoene. Prephytoene diphosphate <=> all-trans-Phytoene + Diphosphate (R07270, EC 2.5.1.32). Catalysed by 15-cis-phytoene synthase: crtB.
  all-trans-Neurosporene => Chloroxanthin. all-trans-Neurosporene + H2O <=> Chloroxanthin (R07532, EC 4.2.1.131). Catalysed by carotenoid 1,2-hydratase: STAUR_7077.
  Spheroidene => Hydroxyspheroidene. Spheroidene + H2O <=> Hydroxyspheroidene (R07536, EC 4.2.1.131). Catalysed by carotenoid 1,2-hydratase: STAUR_7077.
  Spheroidenone => Hydroxyspheroidenone. Spheroidenone + H2O <=> Hydroxyspheroidenone (R07539, EC 4.2.1.131). Catalysed by carotenoid 1,2-hydratase: STAUR_7077.
  3,4-Dihydroanhydrorhodovibrin => 3',4'-Dihydrorhodovibrin. 3,4-Dihydroanhydrorhodovibrin + H2O <=> 3',4'-Dihydrorhodovibrin (R07528, EC 4.2.1.131). Catalysed by carotenoid 1,2-hydratase: STAUR_7077.
  Chlorobactene => Hydroxychlorobactene. Chlorobactene + H2O <=> Hydroxychlorobactene (R07543, EC 4.2.1.131). Catalysed by carotenoid 1,2-hydratase: STAUR_7077.
  (3R,2'S)-Myxol 2'-alpha-L-fucoside => (3S,2'S)-4-Ketomyxol 2'-alpha-L-fucoside. (3R,2'S)-Myxol 2'-alpha-L-fucoside + 2 Reduced acceptor + 2 Oxygen <=> (3S,2'S)-4-Ketomyxol 2'-alpha-L-fucoside + 2 Acceptor + 3 H2O (R07557, EC 1.14.99.64). Catalysed by beta-carotene/zeaxanthin 4-ketolase: STAUR_6754.
  3'-Hydroxyechinenone => Phoenicoxanthin. 3'-Hydroxyechinenone + 2 Reduced acceptor + 2 Oxygen <=> Phoenicoxanthin + 2 Acceptor + 3 H2O (R07566, EC 1.14.99.64). Catalysed by beta-carotene/zeaxanthin 4-ketolase: STAUR_6754.
  Adonixanthin => Astaxanthin. Adonixanthin + 2 Reduced acceptor + 2 Oxygen <=> Astaxanthin + 2 Acceptor + 3 H2O (R07573, EC 1.14.99.64). Catalysed by beta-carotene/zeaxanthin 4-ketolase: STAUR_6754.
  3-Hydroxyechinenone => Phoenicoxanthin. 3-Hydroxyechinenone + 2 Reduced acceptor + 2 Oxygen <=> Phoenicoxanthin + 2 Acceptor + 3 H2O (R07567, EC 1.14.99.63). Catalysed by beta-carotene/zeaxanthin 4-ketolase: STAUR_6754.
  Zeaxanthin => Adonixanthin. Zeaxanthin + 2 Reduced acceptor + 2 Oxygen <=> Adonixanthin + 2 Acceptor + 3 H2O (R07571, EC 1.14.99.64). Catalysed by beta-carotene/zeaxanthin 4-ketolase: STAUR_6754.
  beta-Cryptoxanthin => 3'-Hydroxyechinenone. beta-Cryptoxanthin + 2 Reduced acceptor + 2 Oxygen <=> 3'-Hydroxyechinenone + 2 Acceptor + 3 H2O (R07564, EC 1.14.99.63). Catalysed by beta-carotene/zeaxanthin 4-ketolase: STAUR_6754.
  beta-Cryptoxanthin => 3-Hydroxyechinenone. beta-Cryptoxanthin + 2 Reduced acceptor + 2 Oxygen <=> 3-Hydroxyechinenone + 2 Acceptor + 3 H2O (R07565, EC 1.14.99.64). Catalysed by beta-carotene/zeaxanthin 4-ketolase: STAUR_6754.

## Modules complete in this genome
  Lycopene biosynthesis, geranylgeranyl-PP => lycopene (M00097)
